# Inositol phosphate metabolism - Streptomyces gilvosporeus
KEGG pathway sgv00562
Organism: Streptomyces gilvosporeus (Prokaryotes > Bacteria > Actinomycetota > Streptomyces)
The steps and any description are KEGG's general ones. This genome's genes are matched to them by orthology.
Class: Metabolism > Carbohydrate metabolism

[Reactions]
1D-myo-Inositol 3-phosphate => myo-Inositol. 1D-myo-Inositol 3-phosphate + H2O <=> myo-Inositol + Orthophosphate (R01187, EC 3.1.3.25). Catalysed by myo-inositol-1(or 4)-monophosphatase: B1H19_29960, B1H19_03350.
1-Phosphatidyl-D-myo-inositol => Inositol 1-phosphate. 1-Phosphatidyl-D-myo-inositol + H2O <=> Inositol 1-phosphate + 1,2-Diacyl-sn-glycerol (R03332, EC 3.1.4.3, 4.6.1.13). Catalysed by phospholipase C: B1H19_33495, B1H19_31625, B1H19_06540, B1H19_02900, B1H19_19505; 1-phosphatidylinositol phosphodiesterase: B1H19_34865.
Inositol 1-phosphate => myo-Inositol. Inositol 1-phosphate + H2O <=> myo-Inositol + Orthophosphate (R01185, EC 3.1.3.25). Catalysed by myo-inositol-1(or 4)-monophosphatase: B1H19_29960, B1H19_03350.
myo-Inositol <=> 2,4,6/3,5-Pentahydroxycyclohexanone. myo-Inositol + NAD+ <=> 2,4,6/3,5-Pentahydroxycyclohexanone + NADH + H+ (R01183, EC 1.1.1.18). Catalysed by myo-inositol 2-dehydrogenase / D-chiro-inositol 1-dehydrogenase: B1H19_15480, B1H19_15505.
2,4,6/3,5-Pentahydroxycyclohexanone <=> 3D-3,5/4-Trihydroxycyclohexane-1,2-dione. 2,4,6/3,5-Pentahydroxycyclohexanone <=> 3D-3,5/4-Trihydroxycyclohexane-1,2-dione + H2O (R02782, EC 4.2.1.44). Catalysed by inosose dehydratase: B1H19_15475, B1H19_03885.
3D-3,5/4-Trihydroxycyclohexane-1,2-dione => 5-Deoxy-D-glucuronate. 3D-3,5/4-Trihydroxycyclohexane-1,2-dione + H2O <=> 5-Deoxy-D-glucuronate (R08603, EC 3.7.1.22). Catalysed by 3D-(3,5/4)-trihydroxycyclohexane-1,2-dione acylhydrolase (decyclizing): B1H19_15455.
5-Deoxy-D-glucuronate <=> 2-Deoxy-5-keto-D-gluconic acid (R08503, EC 5.3.1.30). Catalysed by 5-deoxy-glucuronate isomerase: B1H19_15460.
2-Deoxy-5-keto-D-gluconic acid => 2-Deoxy-5-keto-D-gluconic acid 6-phosphate. 2-Deoxy-5-keto-D-gluconic acid + ATP <=> 2-Deoxy-5-keto-D-gluconic acid 6-phosphate + ADP (R05661, EC 2.7.1.92). Catalysed by 5-dehydro-2-deoxygluconokinase: B1H19_15470.
3-Oxopropanoate => Acetyl-CoA. 3-Oxopropanoate + CoA + NAD+ <=> Acetyl-CoA + CO2 + NADH + H+ (R00705, EC 1.2.1.18, 1.2.1.27). Catalysed by malonate-semialdehyde dehydrogenase (acetylating) / methylmalonate-semialdehyde dehydrogenase: B1H19_15450.
3-Oxopropanoate => Acetyl-CoA. 3-Oxopropanoate + CoA + NADP+ <=> Acetyl-CoA + CO2 + NADPH + H+ (R00706, EC 1.2.1.18). Catalysed by malonate-semialdehyde dehydrogenase (acetylating) / methylmalonate-semialdehyde dehydrogenase: B1H19_15450.
Glycerone phosphate => D-Glyceraldehyde 3-phosphate. D-Glyceraldehyde 3-phosphate <=> Glycerone phosphate (R01015, EC 5.3.1.1). Catalysed by triosephosphate isomerase (TIM): B1H19_11650.
myo-Inositol 4-phosphate => myo-Inositol. myo-Inositol 4-phosphate + H2O <=> myo-Inositol + Orthophosphate (R01186, EC 3.1.3.25). Catalysed by myo-inositol-1(or 4)-monophosphatase: B1H19_29960, B1H19_03350.
D-Glucose 6-phosphate <=> 1D-myo-Inositol 3-phosphate (R07324, EC 5.5.1.4). Catalysed by myo-inositol-1-phosphate synthase: B1H19_21485.
1D-chiro-Inositol <=> 1-Keto-D-chiro-inositol. 1D-chiro-Inositol + NAD+ <=> 1-Keto-D-chiro-inositol + NADH + H+ (R09951, EC 1.1.1.369). Catalysed by myo-inositol 2-dehydrogenase / D-chiro-inositol 1-dehydrogenase: B1H19_15480, B1H19_15505.

[Other genes on the map]
B1H19_34980: acid phosphatase [K21302; EC 3.1.3.64]
B1H19_05940: acid phosphatase [K21302; EC 3.1.3.64]
B1H19_02895: phosphoesterase [K21302; EC 3.1.3.64]
B1H19_09595: CDP-diacylglycerol--glycerol-3-phosphate 3-phosphatidyltransferase K27681
